MapMan bin: External stimuli response > temperature > cold response
Species: Saccharum spontaneum
Database: MapMan bin assignment (PLAZA 5.0)
Identifier: 26.4.3
Parent bin: External stimuli response > temperature
Child terms with annotated genes: External stimuli response > temperature > cold response > cold sensor (COLD1) (3); External stimuli response > temperature > cold response > cold-responsive mRNA chaperone (CSD) (6); External stimuli response > temperature > cold response > cold-responsive protein kinase (CRPK) (11); External stimuli response > temperature > cold response > ICE-CBF cold acclimation transcriptional cascade (7)

External stimuli response > temperature > cold response > cold sensor (COLD1) (3):
- Sspon.05G0023460-1B
- Sspon.05G0023460-2C
- Sspon.05G0023460-3D

External stimuli response > temperature > cold response > cold-responsive mRNA chaperone (CSD) (6):
Sspon.04G0016490-4D, Sspon.04G0016490-2B, Sspon.05G0003520-1A, Sspon.04G0016490-1A, Sspon.04G0016490-3C, Sspon.05G0003520-2C

External stimuli response > temperature > cold response > cold-responsive protein kinase (CRPK) (11):
Sspon.02G0030990-2C, Sspon.05G0002810-3D, Sspon.05G0002810-1A, Sspon.04G0028740-3D, Sspon.08G0018710-1P, Sspon.08G0018710-1B, Sspon.08G0018710-3D, Sspon.05G0002810-2B, Sspon.02G0030990-3D, Sspon.02G0030990-1A, Sspon.04G0028740-2C

External stimuli response > temperature > cold response > ICE-CBF cold acclimation transcriptional cascade (7):
Sspon.06G0032720-2P, Sspon.06G0032720-1P, Sspon.03G0027710-2C, Sspon.06G0032720-2D, Sspon.03G0027710-1P, Sspon.06G0032720-1C, Sspon.03G0027710-1B
